phosphatidylcholine biosynthesis I

Organism: Kalanchoe fedtschenkoi
Source: KfedtschenkoiCyc enzyme list, placed on PMN pathways by enzyme name (computationally predicted pathway/genome database)

Identifier: PWY3O-450
Synonyms: CDP-choline pathway; Kennedy pathway
Pathway class: Phosphatidylcholine Biosynthesis
Evidence in the reference record: author statement, computational
References: PMID 16807089

Summary (from the reference record of this pathway):
General Background Phosphatidylcholine is one of the major constituents of membrane phospholipids in eukaryotes (see superpathway of phospholipid biosynthesis II (plants)). It is also present in the membranes of some bacteria. The phosphatidylcholine biosynthetic pathways vary among different organisms. At least four alternative routes have been reported in plants (see 1-4 below, [PMID 16666397, 16666464, 11115895, 7998981, 15147879]). Additional routes were reported in animals and yeast (see 1 and 5 below, [PMID 438165, 16246068] and reviewed in [PMID 18204095, 17010666]) and bacteria (see 1, 5 and 6 below, [PMID 10858449, 14756787] and reviewed in [PMID 14663079, 20656373]). 1) The first pathway (depicted here) is a branch of the Kennedy pathway for the de novo biosynthesis of phosphatidylethanolamine (a phosphatidylethanolamine) and phosphatidylcholine (a phosphatidylcholine) in eukaryotes (reviewed in [PMID 20503434]) (see also phosphatidylethanolamine biosynthesis II). 2) The second pathway (phosphatidylcholine biosynthesis II) depends on three consecutive N-methylation steps that are carried out on phospho-bases, phosphoethanolamine, phospho-N-methylethanolamine, and phospho-N-dimethylethanolamine. 3) The third pathway (phosphatidylcholine biosynthesis III) depends on an initial N-methylation with phospho-base phosphoethanolamine, and followed by two downstream N-methylations on phosphatidyl-bases, phosphatidyl-N-methylethanolamine and phosphatidyl-N-dimethylethanolamine. In plants, phosphatidyl-N-methylethanolamine is believed to be derived from CDP-methylethanolamine, whereas in animals, it is a direct methylation product from phosphatidylethanolamine [PMID 438165]. 4) The fourth pathway (phosphatidylcholine biosynthesis IV) depends on two N-methylations with phospho-base phosphoethanolamine and phospho-N-methylethanolamine, followed by a downstream N-methylation on phosphatidyl-base phosphatidyl-N-dimethylethanolamine. 5) The fifth pathway (phosphatidylcholine biosynthesis V) depends on the direct conversion of the phosphatidyl-base phosphatidylethanolamine to phosphatidylcholine by successive methylations. 6) The sixth pathway (phosphatidylcholine biosynthesis VI) involves a one-step direct condensation of choline with CDP-diacylglycerol to form phosphatidylcholine by the bacterial enzyme phosphatidylcholine synthase (EC 2.7.8.24). About This Pathway This pathway depends on choline kinase and on the availability of choline. Animals obtain choline, an essential nutrient, primarily from the diet. They can also produce choline by conversion of phosphatidylethanolamine to phosphatidylcholine (see 5 above) followed by catabolism of phosphatidylcholine to choline (see pathway phospholipases) (reviewed in [PMID 18204095]). The yeast Saccharomyces cerevisiae also utilizes the pathway shown here, although the methylation pathway shown in phosphatidylcholine biosynthesis V is its primary pathway. In the pathway shown here, either exogenous choline is taken up by active transport, or endogenous choline can be obtained from phosphatidylcholine turnover (reviewed in [PMID 17010666, 16246068]). It is generally accepted that plants produce phosphatidylcholine via a mixed CDP-choline and methylation pathway (in [PMID 15147879]) (see pathway superpathway of phosphatidylcholine biosynthesis). Choline kinase activity has been reported from a number of plants such as Arabidopsis [PMID 15147879], soybean [PMID 8934624] and castor bean [PMID 2925673]. In Arabidopsis, this pathway is significant when the plants are under salt stress [PMID 2925673]. In addition, this pathway has been identified in the bacterium Treponema denticola [PMID 14756787].

Reactions in order:
1. choline + ATP => H+ + phosphocholine + ADP (EC 2.7.1.32; CHOLINE-KINASE-RXN)
   enzyme: choline kinase, encoded by Kaladp0060s0245
2. H+ + phosphocholine + CTP => CDP-choline + diphosphate (EC 2.7.7.15; 2.7.7.15-RXN)
   enzyme: CTP:phosphocholine cytidylyltransferase, encoded by Kaladp0047s0268, Kaladp0011s1148
3. a 1,2-diacyl-sn-glycerol + CDP-choline => a phosphatidylcholine + CMP + H+ (EC 2.7.8.2; RXN-5781)
   enzyme: diacylglycerol cholinephosphotransferase, encoded by Kaladp0024s0175, Kaladp0037s0402, Kaladp0674s0152

Genes (6): Kaladp0060s0245, Kaladp0047s0268, Kaladp0011s1148, Kaladp0024s0175, Kaladp0037s0402, Kaladp0674s0152
